Alanine, aspartate and glutamate metabolism - Thermoclostridium stercorarium subsp. stercorarium DSM 8532
KEGG pathway css00250
Organism: Thermoclostridium stercorarium subsp. stercorarium DSM 8532 (Prokaryotes > Bacteria > Clostridia > Thermoclostridium)
Projected from a reference pathway through KEGG orthologs, so not all of it need apply to this organism.
Class: Metabolism > Amino acid metabolism

## Reactions
L-Glutamate <=> Ammonia + 2-Oxoglutarate. L-Glutamate + NAD+ + H2O <=> 2-Oxoglutarate + Ammonia + NADH + H+ (R00243, EC 1.4.1.2). Catalysed by glutamate dehydrogenase: gdhA (Cst_c09920).
L-Glutamate <=> Ammonia + 2-Oxoglutarate. L-Glutamate + NADP+ + H2O <=> 2-Oxoglutarate + Ammonia + NADPH + H+ (R00248, EC 1.4.1.13). Catalysed by glutamate synthase (NADPH) small chain: Cst_c05270.
L-Glutamine + 2-Oxoglutarate => L-Glutamate. 2 L-Glutamate + NADP+ <=> L-Glutamine + 2-Oxoglutarate + NADPH + H+ (R00114, EC 1.4.1.13). Catalysed by glutamate synthase (NADPH) small chain: Cst_c05270.
L-Glutamate => L-Glutamine. ATP + L-Glutamate + Ammonia <=> ADP + Orthophosphate + L-Glutamine (R00253, EC 6.3.1.2). Catalysed by glutamine synthetase: glnA1 (Cst_c17780), glnA2 (Cst_c17850), glnA3 (Cst_c19160), glnA4 (Cst_c22890).
L-Glutamine => Ammonia + L-Glutamate. L-Glutamine + H2O <=> L-Glutamate + Ammonia (R00256, EC 6.3.5.5). Catalysed by carbamoyl-phosphate synthase large subunit: carB1 (Cst_c08260), carB2 (Cst_c23590); carbamoyl-phosphate synthase small subunit: carA (Cst_c08270).
L-Glutamine => Carbamoyl phosphate. 2 ATP + L-Glutamine + HCO3- + H2O <=> 2 ADP + Orthophosphate + L-Glutamate + Carbamoyl phosphate (R00575, EC 6.3.5.5). Catalysed by carbamoyl-phosphate synthase large subunit: carB1, carB2; carbamoyl-phosphate synthase small subunit: carA.
L-Glutamine => D-Glucosamine 6-phosphate. L-Glutamine + D-Fructose 6-phosphate <=> L-Glutamate + D-Glucosamine 6-phosphate (R00768, EC 2.6.1.16). Catalysed by glutamine---fructose-6-phosphate transaminase (isomerizing): glmS (Cst_c18180).
L-Glutamine => 5-Phosphoribosylamine. 5-Phosphoribosylamine + Diphosphate + L-Glutamate <=> L-Glutamine + 5-Phospho-alpha-D-ribose 1-diphosphate + H2O (R01072, EC 2.4.2.14). Catalysed by amidophosphoribosyltransferase: purF1 (Cst_c08280), purF2 (Cst_c23600).
L-Aspartate => Oxaloacetate. L-Aspartate + H2O + Oxygen <=> Oxaloacetate + Ammonia + Hydrogen peroxide (R00357, EC 1.4.3.16). Catalysed by L-aspartate oxidase: nadB1 (Cst_c27170).
L-Aspartate => L-Asparagine. ATP + L-Aspartate + Ammonia <=> AMP + Diphosphate + L-Asparagine (R00483, EC 6.3.1.1). Catalysed by aspartate--ammonia ligase: asnA1 (Cst_c06140), asnA2 (Cst_c17840).
L-Aspartate <=> D-Aspartate (R00491, EC 5.1.1.13). Catalysed by aspartate racemase: Cst_c16690.
L-Aspartate <=> L-Asparagine. ATP + L-Aspartate + L-Glutamine + H2O <=> AMP + Diphosphate + L-Asparagine + L-Glutamate (R00578, EC 6.3.5.4). Catalysed by asparagine synthase (glutamine-hydrolysing): asnO (Cst_c17750).
L-Aspartate => N6-(1,2-Dicarboxyethyl)-AMP. GTP + IMP + L-Aspartate <=> GDP + Orthophosphate + N6-(1,2-Dicarboxyethyl)-AMP (R01135, EC 6.3.4.4). Catalysed by adenylosuccinate synthase: purA (Cst_c17860).
N6-(1,2-Dicarboxyethyl)-AMP => Fumarate. N6-(1,2-Dicarboxyethyl)-AMP <=> Fumarate + AMP (R01083, EC 4.3.2.2). Catalysed by adenylosuccinate lyase: purB (Cst_c13020).
L-Aspartate => N-Carbamoyl-L-aspartate. Carbamoyl phosphate + L-Aspartate <=> Orthophosphate + N-Carbamoyl-L-aspartate (R01397, EC 2.1.3.2). Catalysed by aspartate carbamoyltransferase catalytic subunit: pyrB (Cst_c21000).
L-Aspartate => N-(L-Arginino)succinate. ATP + L-Citrulline + L-Aspartate <=> AMP + Diphosphate + N-(L-Arginino)succinate (R01954, EC 6.3.4.5). Catalysed by argininosuccinate synthase: argG (Cst_c14790).
N-(L-Arginino)succinate => Fumarate. N-(L-Arginino)succinate <=> Fumarate + L-Arginine (R01086, EC 4.3.2.1). Catalysed by argininosuccinate lyase: argH (Cst_c14800).

## Compounds on the reference map, across all species
Ammonia; Pyruvate; L-Glutamate; 2-Oxoglutarate; Oxaloacetate; L-Alanine; Succinate; L-Aspartate; L-Glutamine; Fumarate; L-Asparagine; Citrate; Carbamoyl phosphate; Succinate semialdehyde; 4-Aminobutanoate; D-Glucosamine 6-phosphate; D-Aspartate; N-Carbamoyl-L-aspartate; 2-Oxoglutaramate; N-Acetyl-L-aspartate; 2-Oxosuccinamate; 5-Phosphoribosylamine; N-(L-Arginino)succinate; N6-(1,2-Dicarboxyethyl)-AMP; (S)-1-Pyrroline-5-carboxylate; N-Acetylaspartylglutamate; beta-Citryl-L-glutamate; N-Acetylaspartylglutamylglutamate

## Related pathways
Glycolysis / Gluconeogenesis; Citrate cycle (TCA cycle); Arginine biosynthesis; Purine metabolism; Pyrimidine metabolism; Glycine, serine and threonine metabolism; Monobactam biosynthesis; Lysine biosynthesis; Arginine and proline metabolism; Histidine metabolism; Cyanoamino acid metabolism; D-Amino acid metabolism; Glutathione metabolism; Amino sugar and nucleotide sugar metabolism; Pyruvate metabolism; Glyoxylate and dicarboxylate metabolism; Butanoate metabolism; C5-Branched dibasic acid metabolism; Nicotinate and nicotinamide metabolism; Pantothenate and CoA biosynthesis; Porphyrin metabolism; Nitrogen metabolism
